Organism: Petunia axillaris
Source: MapMan bin assignment (PLAZA 5.0)

Genes assigned to this bin (2):
- Peaxi162Scf00131g10129
- Peaxi162Scf00455g00003

MapMan bin: Cellular respiration > oxidative phosphorylation > cytochrome c reductase complex > component QCR8
Identifier: 2.4.3.7
Parent bin: Cellular respiration > oxidative phosphorylation > cytochrome c reductase complex
